1802.11 (emmamglass/ProbioticsAndWomensHealth): Xylene degradation
Organism: Mycobacterium farcinogenes
11 reactions and 10 genes.
The model file names no subsystems; reactions are grouped by the subsystem or pathway that their identifiers have in BiGG, VMH, KEGG or MetaCyc, so a group may be only a fragment of its pathway.
Gene identifiers with a prefix, such as bcep:APZ15_20000, appear to be sequence matches in KEGG and can belong to other species.

1. 2-Hydroxy-5-Methyl-Cis,Cis-Muconate 2-Oxo-5-Methyl-Cis-Muconate Isomerase (rxn03690_c), EC 5.3.2.-
   2-Hydroxy-5-methyl-cis,cis-muconate <-> 2-Oxo-5-methyl-cis-muconate  (cytosol)
   Genes: bcep:APZ15_20000

2. rxn03603 (rxn03603_c), EC 1.14.12.-
   Toluate + NADPH + O2 + H+ -> 4-Methylcyclohexa-3,5-diene-1,2-cis-diol-1-carboxylic acid + NADP  (cytosol)
   Genes: xau:Xaut_1135 or mdx:BTO20_25635 or mmc:Mmcs_1371 or msm:MSMEG_1907

3. rxn03728 (rxn03728_c), EC 1.14.12.-
   o-Toluate + NADH + O2 + H+ -> 1,2-Dihydroxy-6-methylcyclohexa-3,5-dienecarboxylate + NAD  (cytosol)
   Genes: xau:Xaut_1135 or mdx:BTO20_25635 or mmc:Mmcs_1371 or msm:MSMEG_1907

4. benzoate 1,2-dioxygenase (rxn03602_c), EC 1.14.12.-
   NADH + O2 + H+ + Toluate -> 4-Methylcyclohexa-3,5-diene-1,2-cis-diol-1-carboxylic acid + NAD  (cytosol)
   Genes: xau:Xaut_1135 or mdx:BTO20_25635 or mmc:Mmcs_1371 or msm:MSMEG_1907

5. benzoate 1,2-dioxygenase (rxn03936_c), EC 1.14.12.-
   m-toluate + NADH + O2 + H+ -> 1,2-Dihydroxy-3-methylcyclohexa-3,5-dienecarboxylate + NAD  (cytosol)
   Genes: xau:Xaut_1135 or mdx:BTO20_25635 or mmc:Mmcs_1371 or msm:MSMEG_1907

6. 4-Methylcatechol:oxygen 2,3-oxidoreductase(decyclizing) (rxn03607_c), EC 1.13.11.2
   O2 + 4-Methylcatechol -> 2-Hydroxy-5-methyl-cis,cis-muconic semialdehyde + H+  (cytosol)
   Genes: daa:AKL17_2941

7. 2-Hydroxy-5-methyl-cis,cis-muconic-semialdehyde formylhydrolase (rxn04096_c), EC 3.7.1.9
   2-Hydroxy-5-methyl-cis,cis-muconic semialdehyde + H2O -> 2-Hydroxy-cis-hex-2,4-dienoate + Formate + H+  (cytosol)
   Genes: paga:PAGA_a1999 or hch:HCH_03715 or myo:OEM_07480

8. 3-Methylcatechol:oxygen 2,3-oxidoreductase(decyclizing) (rxn02861_c), EC 1.13.11.2
   O2 + 3-Methylcatechol -> 2-Hydroxy-6-oxo-hept-2,4-dienoate + H+  (cytosol)
   Genes: daa:AKL17_2941

9. 4-Methylbenzyl alcohol:NAD+ oxidoreductase (rxn03594_c), EC 1.1.1.90
   4-Tolylcarbinol + NAD <-> p-Tolualdehyde + NADH + H+  (cytosol)
   Genes: mft:XA26_20320

10. rxn03650 (rxn03650_c), EC 1.1.1.90
   2-Methylbenzyl alcohol + NAD <-> o-Tolualdehyde + NADH + H+  (cytosol)
   Genes: mft:XA26_20320

11. Benzyl alcohol dehydrogenase (rxn03649_c), EC 1.1.1.90
   3-methylbenzylalcohol + NAD <-> m-Tolualdehyde + NADH + H+  (cytosol)
   Genes: mft:XA26_20320